Organism: [Clostridium] cellulosi. Proteins placed by automatic annotation (unreviewed entries).

Sub-pathway: (S)-dihydroorotate from bicarbonate
Step 1 of 3: carbamoyl-phosphate synthase (glutamine-hydrolyzing) (EC 6.3.5.5); glutaminase (EC 3.5.1.2). Genes: carA (CCDG5_1006, A0A078KNR1)
  hydrogencarbonate + L-glutamine + 2 ATP + H2O = carbamoyl phosphate + L-glutamate + 2 ADP + phosphate + 2 H(+) [RHEA:18633]
  L-glutamine + H2O = L-glutamate + NH4(+) [RHEA:15889]
Step 1 of 3: carbamoyl-phosphate synthase (glutamine-hydrolyzing) (EC 6.3.5.5); carbamoyl-phosphate synthase (ammonia) (EC 6.3.4.16). Genes: carB (CCDG5_1007, A0A078KSL0)
  hydrogencarbonate + L-glutamine + 2 ATP + H2O = carbamoyl phosphate + L-glutamate + 2 ADP + phosphate + 2 H(+) [RHEA:18633]
  hydrogencarbonate + NH4(+) + 2 ATP = carbamoyl phosphate + 2 ADP + phosphate + 2 H(+) [RHEA:18029]
Step 2 of 3: aspartate carbamoyltransferase (EC 2.1.3.2). Genes: pyrB (CCDG5_0559, A0A078KR96)
  carbamoyl phosphate + L-aspartate = N-carbamoyl-L-aspartate + phosphate + H(+) [RHEA:20013]
Step 3 of 3: dihydroorotase (EC 3.5.2.3). Genes: pyrC (CCDG5_1004, A0A078KKB3)
  (S)-dihydroorotate + H2O = N-carbamoyl-L-aspartate + H(+) [RHEA:24296]

Sub-pathway: orotate from (S)-dihydroorotate (NAD(+) route)
Step 1 of 1: dihydroorotate dehydrogenase (NAD(+)) (EC 1.3.1.14). Genes: pyrD (CCDG5_1009, A0A078KKB9)
  (S)-dihydroorotate + NAD(+) = orotate + NADH + H(+) [RHEA:13513]
  (S)-dihydroorotate + A = orotate + AH2 [RHEA:18073]

Sub-pathway: UMP from orotate
Step 1 of 2: orotate phosphoribosyltransferase (EC 2.4.2.10). Genes: pyrE (CCDG5_1699, A0A078KQK4)
  orotidine 5'-phosphate + diphosphate = orotate + 5-phospho-alpha-D-ribose 1-diphosphate [RHEA:10380]
Step 2 of 2: orotidine-5'-phosphate decarboxylase (EC 4.1.1.23). Genes: pyrF (CCDG5_1005, A0A078KNL2)
  orotidine 5'-phosphate + H(+) = UMP + CO2 [RHEA:11596]

Pathway: UMP biosynthesis via de novo pathway (pyrimidine metabolism) in [Clostridium] cellulosi.
